A KEGG organism pathway
Organism: Kineococcus radiotolerans (Prokaryotes > Bacteria > Actinomycetota > Kineococcus)
Projected from a reference pathway through KEGG orthologs, so not all of it need apply to this organism.

[Genes]
  Krad_4338: single-strand binding protein [K03111]
  Krad_0004: DNA replication and repair protein RecF [K03629]
  Krad_3375: DNA repair protein RecO [K03584]
  Krad_0465: recombination protein RecR [K06187]
  Krad_1492: recA protein [K03553]
  Krad_2951: DNA polymerase I [K02335; EC 2.7.7.7]
  Krad_3054: Holliday junction DNA helicase RuvA [K03550]
  Krad_3053: Holliday junction DNA helicase RuvB [K03551; EC 5.6.2.4]
  Krad_3056: crossover junction endodeoxyribonuclease RuvC [K01159; EC 3.1.21.10]
  Krad_0360: putative transcriptional regulator [K03655; EC 5.6.2.4]
  Krad_1368: DEAD/DEAH box helicase domain protein [K03655; EC 5.6.2.4]
  Krad_0993: exodeoxyribonuclease V, beta subunit [K03582; EC 3.1.11.5]
  Krad_0992: exodeoxyribonuclease V, gamma subunit [K03583; EC 3.1.11.5]
  Krad_0994: exodeoxyribonuclease V, alpha subunit [K03581; EC 3.1.11.5]
  Krad_3187: DNA polymerase III, alpha subunit [K02337; EC 2.7.7.7]
  Krad_0002: DNA polymerase III, beta subunit [K02338; EC 2.7.7.7]
  Krad_1769: DNA polymerase III, beta subunit [K02338; EC 2.7.7.7]
  Krad_0466: DNA polymerase III, subunits gamma and tau [K02343; EC 2.7.7.7]
  Krad_3422: DNA polymerase III, delta subunit [K02340; EC 2.7.7.7]
  Krad_0490: DNA polymerase III, delta prime subunit [K02341; EC 2.7.7.7]
  Krad_3247: DNA polymerase III, epsilon subunit [K02342; EC 2.7.7.7]
  Krad_4419: DNA polymerase III, epsilon subunit [K02342; EC 2.7.7.7]
  Krad_4659: Exonuclease RNase T and DNA polymerase III [K02342; EC 2.7.7.7]
  Krad_2988: primosomal protein N' (replication factor Y) [K04066; EC 5.6.2.4]

The pathway described above: Homologous recombination - Kineococcus radiotolerans
KEGG pathway kra03440
Class: Genetic Information Processing > Replication and repair

Homologous recombination (HR) is essential for the accurate repair of DNA double-strand breaks (DSBs), potentially lethal lesions. HR takes place in the late S-G2 phase of the cell cycle and involves the generation of a single-stranded region of DNA, followed by strand invasion, formation of a Holliday junction, DNA synthesis using the intact strand as a template, branch migration and resolution. It is investigated that RecA/Rad51 family proteins play a central role. The breast cancer susceptibility protein Brca2 and the RecQ helicase BLM (Bloom syndrome mutated) are tumor suppressors that maintain genome integrity, at least in part, through HR.
